Protein modification > lipidation > Cys-linked prenylation > type-I protein prenyltransferase heterodimer > subunit beta
Allium sativum, MapMan bin assignment (PLAZA 5.0)

Identifier: 18.3.2.1.2
Parent bin: Protein modification > lipidation > Cys-linked prenylation > type-I protein prenyltransferase heterodimer

Genes assigned to this bin (2):
- Asa4G01258
- Asa5G02657
